Riboflavin/FAD biosynthesis in Miniimonas S16

Genome GCF_003074035.1 (Actinomycetota); 2 of 12 orthologous groups present.

- RibF1, FAD synthase (COG0196; EC 2.7.7.2): DCS86_RS14785 (WP_108720268.1, 316 aa)
- RibL, FAD synthase (COG0615; EC 2.7.7.2): DCS86_RS04915 (WP_108718065.1, 154 aa)
Not found in this genome: ribA (COG0807), gch3 (COG2429), ArfB (COG1402), RibD1 (COG0117), RibD2 (COG1985), RibB (COG0108), RibE (COG0054), RibC (COG0307), RibCA (COG1731), RifK (COG1339)
